Ethanolamine degradation in Nocardia arthritidis

Class: Amine and polyamine degradation. Proteins placed by automatic annotation (unreviewed entries).

Member: ethanolamine ammonia-lyase (EC 4.3.1.7). Genes: eutB (F5544_29485, A0A6G9YKK7), eutC (F5544_29480, A0A6G9YKN2)
  ethanolamine = acetaldehyde + NH4(+) [RHEA:15313]
